Dimethylallyl diphosphate biosynthesis in Treponema porcinum

Class: Isoprenoid biosynthesis. Proteins placed by automatic annotation (unreviewed entries).

Sub-pathway: dimethylallyl diphosphate from (2E)-4-hydroxy-3-methylbutenyl diphosphate
Step 1 of 1: 4-hydroxy-3-methylbut-2-enyl diphosphate reductase (EC 1.17.7.4). Genes: ispH (SAMN02745149_01693, A0A1T4LR19)
  dimethylallyl diphosphate + 2 oxidized [2Fe-2S]-[ferredoxin] + H2O = (2E)-4-hydroxy-3-methylbut-2-enyl diphosphate + 2 reduced [2Fe-2S]-[ferredoxin] + 2 H(+) [RHEA:24825]
  isopentenyl diphosphate + 2 oxidized [2Fe-2S]-[ferredoxin] + H2O = (2E)-4-hydroxy-3-methylbut-2-enyl diphosphate + 2 reduced [2Fe-2S]-[ferredoxin] + 2 H(+) [RHEA:24488]
